A KEGG organism pathway
Organism: Argiope bruennichi (wasp spider) (Eukaryotes > Animals > other Arthropods > Chelicerates)
Projected from a reference pathway through KEGG orthologs, so not all of it need apply to this organism.

[Genes]
- Irbp (129984047): X-ray repair cross-complementing protein 5-like [K10884]
- Ku80 (129956974): X-ray repair cross-complementing protein 5-like isoform X1 [K10885]
- 129962986: DNA-dependent protein kinase catalytic subunit-like isoform X1 [K06642; EC 2.7.11.1]
- DNAlig4 (129976215): DNA ligase 4-like [K10777; EC 6.5.1.1]
- rad50 (129968757): DNA repair protein RAD50-like [K10866; EC 3.6.-.-]
- mre11 (129976542): double-strand break repair protein MRE11-like [K10865]
- Fen1 (129984113): flap endonuclease 1-like [K04799; EC 3.1.-.-]

The pathway described above: Non-homologous end-joining - Argiope bruennichi (wasp spider)
KEGG pathway abru03450
Class: Genetic Information Processing > Replication and repair
